# Basal transcription factors - Gekko japonicus (Schlegel's Japanese gecko)
KEGG pathway gja03022
Organism: Gekko japonicus (Schlegel's Japanese gecko) (Eukaryotes > Animals > Reptiles > Squamata)
Projected from a reference pathway through KEGG orthologs, so not all of it need apply to this organism.
Class: Genetic Information Processing > Transcription

Genes:
* CDK7 (107115490): cyclin dependent kinase 7 [K02202; EC 2.7.11.22, 2.7.11.23]
* TBPL2 (107111165): transcription initiation factor TFIID TATA-box-binding protein [K03120]
* TBP (107113464): transcription initiation factor TFIID TATA-box-binding protein [K03120]
* TBPL1 (107114283): transcription initiation factor TFIID TATA-box-binding protein [K03120]
* GTF2I (107124539): general transcription factor IIi [K03121]
* GTF2A1 (107123707): transcription initiation factor TFIIA large subunit [K03122]
* GTF2A1L (107124250): transcription initiation factor TFIIA large subunit [K03122]
* GTF2A2 (107125714): transcription initiation factor TFIIA small subunit [K03123]
* GTF2B (107126242): transcription initiation factor TFIIB [K03124]
* TAF1 (107108570): TATA-box binding protein associated factor 1 [K03125; EC 2.3.1.48, 2.7.11.1]
* TAF12 (107121832): TATA-box binding protein associated factor 12 [K03126]
* TAF13 (107110520): transcription initiation factor TFIID subunit 13 [K03127]
* TAF2 (107117783): TATA-box binding protein associated factor 2 [K03128]
* TAF4 (107106050): TATA-box binding protein associated factor 4 [K03129]
* TAF4B (107124348): TATA-box binding protein associated factor 4b [K03129]
* TAF5 (107117919): TATA-box binding protein associated factor 5 [K03130]
* TAF5L (107119019): TATA-box binding protein associated factor 5 like [K03130]
* TAF6 (107113533): TATA-box binding protein associated factor 6 [K03131]
* TAF6L (107120194): TATA-box binding protein associated factor 6 like [K03131]
* TAF7 (107112369): TATA-box binding protein associated factor 7 [K03132]
* TAF7L (107123926): TATA-box binding protein associated factor 7 like [K03132]
* TAF10 (107116952): TATA-box binding protein associated factor 10 [K03134]
* TAF11 (107121110): transcription initiation factor TFIID subunit 11 [K03135]
* GTF2E1 (107115733): transcription initiation factor TFIIE subunit alpha [K03136]
* 107119253: transcription initiation factor TFIIE subunit alpha [K03136]
* GTF2E2 (107108056): transcription initiation factor TFIIE subunit beta [K03137]
* GTF2F1 (107120162): transcription initiation factor TFIIF subunit alpha [K03138]
* GTF2F2 (107121003): transcription initiation factor TFIIF subunit beta [K03139; EC 5.6.2.-]
* GTF2H1 (107115556): general transcription factor IIH subunit 1 [K03141]
* 107112781: general transcription factor IIH subunit 2 [K03142]
* GTF2H3 (107117224): general transcription factor IIH subunit 3 [K03143]
* GTF2H4 (107117334): general transcription factor IIH subunit 4 [K03144]
* CCNH (107107224): cyclin H [K06634]
* MNAT1 (107119529): MNAT1, CDK activating kinase assembly factor [K10842]
* ERCC3 (107111231): ERCC excision repair 3, TFIIH core complex helicase subunit [K10843; EC 5.6.2.4]
* ERCC2 (107114936): ERCC excision repair 2, TFIIH core complex helicase subunit [K10844; EC 5.6.2.3]
* GTF2H5 (107106613): general transcription factor IIH subunit 5 [K10845]
* 107115710: transcription initiation factor TFIID subunit 9 [K14535]
* TAF8 (107119193): transcription initiation factor TFIID subunit 8 [K14649]
* TAF3 (107119967): transcription initiation factor TFIID subunit 3 [K14650]
* TAF15 (107107729): TATA-box binding protein associated factor 15 [K14651]
